Signalling to ERKs

Organism: Plasmodium falciparum
Source: Reactome R-PFA-187687

Inferred computationally, by protein orthology, from the curated human pathway; names of forms and residue numbers follow that pathway's proteins.

Evidence (PubMed): 10508738

Parent pathway: Signaling by NTRK1 (TRKA)
Contains the pathways:
- Signalling to RAS

Participating genes (sub-pathways included) (9): CDPK1, CDPK2, CDPK3, CDPK4, PF3D7_0926000, PF3D7_1104900, PF3D7_1352600, Q7KQK7, Q8IID5